EMBL GEMs Endozoicomonas elysicola DSM 22380: Pyrimidine catabolism
Organism: Endozoicomonas elysicola DSM 22380
3 reactions and 2 genes.
The model file names no subsystems; reactions are grouped by the subsystem or pathway that their identifiers have in BiGG, VMH, KEGG or MetaCyc, so a group may be only a fragment of its pathway.

1. Dihydropyrimidinase (5,6-dihydrouracil), EC 3.5.2.2
   5,6-dihydrouracil + H2O -> H+ + N-Carbamoyl-beta-alanine  (cytosol)

2. B-ureidopropionase, EC 3.5.1.6
   2 H+ + H2O + N-Carbamoyl-beta-alanine -> Beta-Alanine + CO2 + Ammonium  (cytosol)
   Genes: WP_033402527.1

3. Dihydrouracil dehydrogenase (NADP), EC 1.3.1.2
   5,6-dihydrouracil + NADP+ <-> H+ + NADPH + Uracil  (cytosol)
   Genes: WP_020584283.1

Genes: WP_020584283.1, WP_033402527.1